Cell cycle organisation > mitosis and meiosis > metaphase to anaphase transition > Anaphase-Promoting Complex/Cyclosome (APC/C)-dependent ubiquitination > APC/C E3 ubiquitin protein ligase complex > arc lamp subcomplex > component APC8
Oryza brachyantha, MapMan bin assignment (PLAZA 5.0)

Identifier: 13.3.3.1.1.2.4
Parent bin: Cell cycle organisation > mitosis and meiosis > metaphase to anaphase transition > Anaphase-Promoting Complex/Cyclosome (APC/C)-dependent ubiquitination > APC/C E3 ubiquitin protein ligase complex > arc lamp subcomplex

Genes assigned to this bin (2):
- LOC102707287 (anaphase-promoting complex subunit 8-like)
- OB05G12710
